L-serine biosynthesis in Candidatus Entotheonella gemina

Class: Amino-acid biosynthesis. Proteins placed by automatic annotation (unreviewed entries).

Sub-pathway: L-serine from 3-phospho-D-glycerate
Step 1 of 3: phosphoglycerate dehydrogenase (EC 1.1.1.95); 2-oxoglutarate reductase (EC 1.1.1.399). Genes: ETSY2_03640 (W4MEH0)
  (2R)-3-phosphoglycerate + NAD(+) = 3-phosphooxypyruvate + NADH + H(+) [RHEA:12641]
  (R)-2-hydroxyglutarate + NAD(+) = 2-oxoglutarate + NADH + H(+) [RHEA:49612]
Step 2 of 3: phosphoserine transaminase (EC 2.6.1.52). Genes: serC (ETSY2_43770, W4LIY9)
  O-phospho-L-serine + 2-oxoglutarate = 3-phosphooxypyruvate + L-glutamate [RHEA:14329]
  4-(phosphooxy)-L-threonine + 2-oxoglutarate = (R)-3-hydroxy-2-oxo-4-phosphooxybutanoate + L-glutamate [RHEA:16573]
